Dimethylallyl diphosphate biosynthesis in Bordetella genomosp. 7

Class: Isoprenoid biosynthesis. Proteins placed by automatic annotation (unreviewed entries).

Sub-pathway: dimethylallyl diphosphate from (2E)-4-hydroxy-3-methylbutenyl diphosphate
Step 1 of 1: 4-hydroxy-3-methylbut-2-enyl diphosphate reductase (EC 1.17.7.4). Genes: ispH (CAL19_11115, A0A261QY49)
  dimethylallyl diphosphate + 2 oxidized [2Fe-2S]-[ferredoxin] + H2O = (2E)-4-hydroxy-3-methylbut-2-enyl diphosphate + 2 reduced [2Fe-2S]-[ferredoxin] + 2 H(+) [RHEA:24825]
  isopentenyl diphosphate + 2 oxidized [2Fe-2S]-[ferredoxin] + H2O = (2E)-4-hydroxy-3-methylbut-2-enyl diphosphate + 2 reduced [2Fe-2S]-[ferredoxin] + 2 H(+) [RHEA:24488]
